biotin-carboxyl carrier protein assembly

Organism: Cannabis sativa Purple Kush
Source: Csativa_pkCyc enzyme list, placed on PMN pathways by enzyme name (computationally predicted pathway/genome database)

Reactions in order:
1. a [biotin carboxyl-carrier protein]-L-lysine + biotin + ATP => diphosphate + AMP + a [biotin carboxyl-carrier protein]-N6-biotinyl-L-lysine + H+ (EC 6.3.4.15; BIOTINLIG-RXN)
   enzyme: biotin-[acetyl-CoA-carboxylase] ligase, encoded by PK27662.1
2. 2 [biotin carboxyl-carrier protein]-N6-biotinyl-L-lysine => a [biotin carboxyl-carrier-protein dimer]-N6-biotinyl-L-lysine (RXN-7101; spontaneous)
3. a [biotin carboxyl-carrier-protein dimer]-N6-biotinyl-L-lysine + hydrogen carbonate + ATP => phosphate + a [carboxyl-carrier protein dimer]-N6-carboxybiotinyl-L-lysine + ADP + H+ (EC 6.3.4.14; BIOTIN-CARBOXYL-RXN)
   enzyme: biotin carboxylase, encoded by PK21052.1, PK12658.1, PK27924.1, PK03910.1, PK03198.1, PK22312.1
   follows step 4
4. acetyl-CoA + a [carboxyl-carrier protein dimer]-N6-carboxybiotinyl-L-lysine => malonyl-CoA + a [biotin carboxyl-carrier-protein dimer]-N6-biotinyl-L-lysine (EC 2.1.3.15; RXN0-5055)
   no enzyme is linked to this step in the database

Genes (7): PK27662.1, PK21052.1, PK12658.1, PK27924.1, PK03910.1, PK03198.1, PK22312.1

Identifier: PWY0-1264
Synonyms: BCCP assembly; [biotin-carboxyl carrier protein]
Pathway class: Generation of Precursor Metabolites and Energy
Linked pathways: acetyl-CoA -> pyruvate decarboxylation to acetyl CoA; malonyl-CoA -> fatty acid biosynthesis initiation I
Evidence in the reference record: experimental

Summary (from the reference record of this pathway):
General Background Biotin-dependent carboxylases constitute a group of enzymes with many common features in structure and mechanism. These enzymes have been identified in prokaryotic and eukaryotic organisms. Some members of this family include acetyl-CoA carboxylase, propionyl-CoA carboxylase, pyruvate decarboxylase and the Propionibacterium freudenreichii transcarboxylase [PMID 8366018]. These enzymes are involved in various metabolic reactions such as lipogenesis, gluconeogenesis, and amino acid metabolism. Another group of bioin-dependent enzymes are the decarboxylases mediating sodium transport [PMID 2896195] (for an example, see biotin-dependent malonate decarboxylase from Malonomonas rubra). The different biotin-dependent enzymes have different architectures in different organisms. For example, eukaryotic acetyl-CoA carboxylases contain three functional modules in one large polypeptide (biotin carboxylase/biotin-carboxyl-carrier protein/carboxyltransferase), eukaryotic propionyl-CoA-carboxylases and bifunctional acetyl/propionyl-CoA carboxylases of Mycobacteria are composed of a coupled biotin carboxylase/biotin-carboxyl-carrier protein polypeptide and separate carboxyltransferase proteins, while all the subunits of Escherichia coli acetyl-CoA carboxylase exist as single proteins [PMID 8102604, 7909542, 8772169]. About This Pathway The enzyme acetyl-CoA carboxylase is one of the key enzymes in the biosynthesis of fatty acids (see superpathway of fatty acid biosynthesis initiation (E. coli)). The Escherichia coli K-12 enzyme complex is composed of two catalytic units and one carrier protein, encoded by four different genes. The catalytic units are biotin carboxylase (BC), a homodimer encoded by the accC gene, and acetyl-CoA carboxylase (ACCT), an α2β2 tetramer, encoded by the accA and accD genes. The carrier protein is the biotin carboxyl carrier protein (BCCP), a homodimer encoded by the accB gene. The BCCP monomer is biotinylated by the enzyme biotin-[acetyl-CoA-carboxylase] ligase. Following dimerization of the biotinylated monomers, biotin carboxylase (BC) catalyzes the addition of CO2 to the carrier protein dimer, forming a carboxylated-biotinylated [BCCP dimer] (carboxy-BCCP). a carboxylated-biotinylated [BCCP dimer] in turn is the substrate for ACCT, which transfers the carboxy group to acetyl-CoA, resulting in the formation of malonyl-CoA and the regeneration of biotin carboxyl carrier protein (dimer). Both biotinylation and carboxylation of the carrier protein require ATP, while the last step, transfer of the carboxy group to acetyl-CoA, does not [PMID 15749055]. The pathway has been summarized by the EC reaction 6.4.1.2, as follows: ATP + acetyl-CoA + hydrogencarbonate → malonyl-CoA + ADP + phosphate + H+
